MapMan bin: Protein biosynthesis > ribosome biogenesis > small ribosomal subunit (SSU) > SSU proteome > component RPS25
Species: Triticum turgidum
Database: MapMan bin assignment (PLAZA 5.0)
Identifier: 17.1.3.1.26
Parent bin: Protein biosynthesis > ribosome biogenesis > small ribosomal subunit (SSU) > SSU proteome

Genes assigned to this bin (6):
TRITD1Bv1G013090, TRITD2Bv1G203240, TRITD3Bv1G177250, TRITD4Bv1G000340, TRITD6Bv1G016830, TRITD7Av1G261200
